A KEGG organism pathway
Organism: Salvelinus sp. IW2-2015 (Arctic char) (Eukaryotes > Animals > Fishes > other Teleostei)
Projected from a reference pathway through KEGG orthologs, so not all of it need apply to this organism.

Reaction sequence 1 (genes listed for only part of it):
1. L-Aspartate => Iminoaspartate. L-Aspartate + NAD+ <=> Iminoaspartate + NADH + H+ (R07410, EC 1.4.1.21). Catalysed by aspartate dehydrogenase: aspdh (112078660). Alternatively: L-Aspartate + NADP+ <=> Iminoaspartate + NADPH + H+ (R07407, EC 1.4.1.21). Catalysed by aspartate dehydrogenase: aspdh.
2. Iminoaspartate => Quinolinate. Reaction R04292. No gene is listed for this step.
3. Quinolinate => Nicotinate D-ribonucleotide. Nicotinate D-ribonucleotide + Diphosphate + CO2 <=> Quinolinate + 5-Phospho-alpha-D-ribose 1-diphosphate (R03348, EC 2.4.2.19). Catalysed by nicotinate-nucleotide pyrophosphorylase (carboxylating): 111961232, 112080741.
4. Nicotinate D-ribonucleotide <=> Deamino-NAD+. ATP + Nicotinate D-ribonucleotide <=> Diphosphate + Deamino-NAD+ (R03005, EC 2.7.7.1, 2.7.7.18). Catalysed by nicotinamide mononucleotide adenylyltransferase: 111957091, nmnat1 (111966490), 111979478, nmnat3 (111979694).
5. Deamino-NAD+ => NAD+. ATP + Deamino-NAD+ + L-Glutamine + H2O <=> AMP + Diphosphate + NAD+ + L-Glutamate (R00257, EC 6.3.5.1). Catalysed by NAD+ synthase (glutamine-hydrolysing): nadsyn1 (111974170).

Further reactions:
* Nicotinate D-ribonucleotide <=> Nicotinate. Nicotinate D-ribonucleotide + Diphosphate + ADP + Orthophosphate <=> Nicotinate + 5-Phospho-alpha-D-ribose 1-diphosphate + ATP + H2O + H+ (R01724, EC 6.3.4.21). Catalysed by nicotinate phosphoribosyltransferase: naprt (111975704).
* Nicotinate D-ribonucleotide => Nicotinate D-ribonucleoside. Nicotinate D-ribonucleotide + H2O <=> Nicotinate D-ribonucleoside + Orthophosphate (R03346, EC 3.1.3.5). Catalysed by 5'-nucleotidase: nt5c2a (111952058), 111954014, 111957578, nt5c2l1 (111961521), 111962181, 111964101, nt5m (111978203), 112069084, 112069085, 112070697, 112071261; 5'-nucleotidase: 111954015, 111973410.
* Nicotinate D-ribonucleoside <=> Nicotinate. Nicotinate D-ribonucleoside + Orthophosphate <=> Nicotinate + alpha-D-Ribose 1-phosphate + H+ (R02295, EC 2.4.2.1). Catalysed by purine-nucleoside phosphorylase: 111952564, pnp6 (111953044), 111961167, pnp4a (111964843), pnp4b (111965039), 111969429, 111970693, 112069547, 112070571.
* Nicotinate D-ribonucleoside => Nicotinate D-ribonucleotide. Nicotinate D-ribonucleotide + ADP <=> Nicotinate D-ribonucleoside + ATP (R03347, EC 2.7.1.173). Catalysed by nicotinamide/nicotinate riboside kinase: 111952969, nmrk1 (111957801), 111976047, 112070770, mibp2 (112081039).
* Deamino-NAD+ => Nicotinate D-ribonucleotide. Deamino-NAD+ + H2O <=> AMP + Nicotinate D-ribonucleotide (R03004, EC 3.6.1.22, 3.6.1.9). Catalysed by ectonucleotide pyrophosphatase/phosphodiesterase family member 1/3: enpp1 (111954417), 111955485, 111973018; NAD+ diphosphatase: nudt12 (111974609), nudt13 (111977440).
* NAD+ => Nicotinamide. NAD+ + H2O <=> Nicotinamide + ADP-ribose (R00102, EC 3.2.2.6). Catalysed by ADP-ribosyl cyclase 1: 111953730; NAD(+) hydrolase SARM1: 111949924, 111959413.
* Nicotinamide => 1-Methylnicotinamide. S-Adenosyl-L-methionine + Nicotinamide + H+ <=> S-Adenosyl-L-homocysteine + 1-Methylnicotinamide (R01269, EC 2.1.1.1). Catalysed by nicotinamide N-methyltransferase: zgc:64002 (112073894).
* 1-Methylnicotinamide => N1-Methyl-4-pyridone-5-carboxamide. 1-Methylnicotinamide + Oxygen + H2O <=> N1-Methyl-4-pyridone-5-carboxamide + Hydrogen peroxide + H+ (R04085, EC 1.2.3.1). Catalysed by aldehyde oxidase: aox5 (111953152), aox6 (111970984).
* 1-Methylnicotinamide => N1-Methyl-2-pyridone-5-carboxamide. 1-Methylnicotinamide + Oxygen + H2O <=> N1-Methyl-2-pyridone-5-carboxamide + Hydrogen peroxide + H+ (R08408, EC 1.2.3.1). Catalysed by aldehyde oxidase: aox5, aox6.
* NAD+ => Nicotinamide D-ribonucleotide. NAD+ + H2O <=> AMP + Nicotinamide D-ribonucleotide (R00103, EC 3.6.1.22, 3.6.1.9). Catalysed by ectonucleotide pyrophosphatase/phosphodiesterase family member 1/3: enpp1, 111955485, 111973018; NAD+ diphosphatase: nudt12, nudt13.
* Nicotinamide D-ribonucleotide <=> NAD+. ATP + Nicotinamide D-ribonucleotide <=> Diphosphate + NAD+ (R00137, EC 2.7.7.1, 2.7.7.18). Catalysed by nicotinamide mononucleotide adenylyltransferase: 111957091, nmnat1, 111979478, nmnat3.
* NAD+ => NADP+. ATP + NAD+ <=> ADP + NADP+ (R00104, EC 2.7.1.23). Catalysed by NAD+ kinase: nadkb (111956271), nadk2 (111961422), 111966548, nadka (111976545).
* NADP+ => Nicotinamide. NADP+ + Nicotinate <=> Nicotinamide + Nicotinic acid adenine dinucleotide phosphate (R00119, EC 2.4.99.20). Catalysed by ADP-ribosyl cyclase 1: 111953730.
* NAD+ => Nicotinamide. NAD+ + Histone N6-acetyl-L-lysine + H2O <=> Nicotinamide + Histone-L-lysine + O-Acetyl-ADP-ribose + H+ (R10633, EC 2.3.1.286). Catalysed by NAD-dependent protein deacetylase sirtuin 1: 111951852, 111978286; NAD-dependent protein deacetylase sirtuin 2: sirt2 (111949522); NAD-dependent protein deacetylase sirtuin 3: si:dkey-103i16.6 (111962500); NAD-dependent protein deacetylase/lipoamidase sirtuin 4: sirt4 (111964141); NAD-dependent protein deacetylase sirtuin 5: 111971184, 111979226; NAD-dependent protein deacetylase sirtuin 6: sirt6 (111979778); NAD-dependent protein deacetylase sirtuin 7: sirt7 (112077059).
* NAD+ => Nicotinamide. NAD+ + Protein N6-acetyl-L-lysine + H2O <=> Nicotinamide + Protein lysine + O-Acetyl-ADP-ribose + H+ (R10634, EC 2.3.1.286). Catalysed by NAD-dependent protein deacetylase sirtuin 1: 111951852, 111978286; NAD-dependent protein deacetylase sirtuin 2: sirt2; NAD-dependent protein deacetylase sirtuin 3: si:dkey-103i16.6; NAD-dependent protein deacetylase/lipoamidase sirtuin 4: sirt4; NAD-dependent protein deacetylase sirtuin 5: 111971184, 111979226; NAD-dependent protein deacetylase sirtuin 6: sirt6; NAD-dependent protein deacetylase sirtuin 7: sirt7.
* NAD+ <=> NADP+. NADPH + NAD+ + H+ <=> NADP+ + NADH + H+ (R13176, EC 7.1.1.1). Catalysed by proton-translocating NAD(P)+ transhydrogenase: nnt (111980891), 112072701.
* Nicotinamide D-ribonucleotide <=> Nicotinamide. Nicotinamide D-ribonucleotide + Diphosphate <=> Nicotinamide + 5-Phospho-alpha-D-ribose 1-diphosphate (R01271, EC 2.4.2.12). Catalysed by nicotinamide phosphoribosyltransferase: nampt1 (111951445).
* Nicotinamide D-ribonucleotide => Nicotinamide-beta-riboside. Nicotinamide D-ribonucleotide + H2O <=> Nicotinamide-beta-riboside + Orthophosphate (R02323, EC 3.1.3.5). Catalysed by 5'-nucleotidase: nt5c2a, 111954014, 111957578, nt5c2l1, 111962181, 111964101, nt5m, 112069084, 112069085, 112070697, 112071261; 5'-nucleotidase: 111954015, 111973410.
* Nicotinamide-beta-riboside <=> Nicotinamide. Nicotinamide-beta-riboside + Orthophosphate <=> Nicotinamide + alpha-D-Ribose 1-phosphate (R02294, EC 2.4.2.1). Catalysed by purine-nucleoside phosphorylase: 111952564, pnp6, 111961167, pnp4a, pnp4b, 111969429, 111970693, 112069547, 112070571.
* Nicotinamide-beta-riboside => Nicotinamide D-ribonucleotide. ATP + Nicotinamide-beta-riboside <=> ADP + Nicotinamide D-ribonucleotide (R02324, EC 2.7.1.22). Catalysed by nicotinamide/nicotinate riboside kinase: 111952969, nmrk1, 111976047, 112070770, mibp2.

This pathway is Nicotinate and nicotinamide metabolism - Salvelinus sp. IW2-2015 (Arctic char).
KEGG pathway salp00760
Class: Metabolism > Metabolism of cofactors and vitamins

Modules complete in this genome:
* NAD biosynthesis, tryptophan => quinolinate => NAD (M00912)
